Organism: Sulfodiicoccus acidiphilus HS-1, genome GCF_003967175.1 (Crenarchaeota); 3 of 7 orthologous groups of one pathway present.

- Dcd, dCTP deaminase (COG0717; EC 3.5.4.13): HS1genome_RS04395 (WP_126449774.1, 171 aa)
  dCTP + H2O + H(+) = dUTP + NH4(+)
- ThyX, Thymidylate synthase, FAD-dependent (COG1351; EC 2.1.1.148): HS1genome_RS01070 (WP_126451251.1, 255 aa)
  dUMP + (6R)-5,10-methylene-5,6,7,8-tetrahydrofolate + NADPH + H(+) = dTMP + (6S)-5,6,7,8-tetrahydrofolate + NADP(+)
- Tmk, Thymidylate kinase (COG0125; EC 2.7.4.9): HS1genome_RS04480 (WP_126449785.1, 190 aa)
  dTMP + ATP = dTDP + ADP
Not found in this genome: NrdD (COG1328), Dut (COG0756), Dut2 (COG4508), ThyA (COG0207)

Pathway or system: Thymidylate biosynthesis.
